RNA biosynthesis > transcriptional regulation > transcription factor (TIFY)
Petunia axillaris, MapMan bin assignment (PLAZA 5.0)

Identifier: 15.5.43
Parent bin: RNA biosynthesis > transcriptional regulation

Genes assigned to this bin (13):
Peaxi162Scf00011g01124, Peaxi162Scf00038g01961, Peaxi162Scf00207g00008, Peaxi162Scf00305g00018, Peaxi162Scf00314g00330, Peaxi162Scf00317g00117, Peaxi162Scf00317g00121, Peaxi162Scf00376g00327, Peaxi162Scf00394g00120, Peaxi162Scf00533g00059, Peaxi162Scf00545g00034, Peaxi162Scf00647g00010, Peaxi162Scf00928g00130
